# Biosynthesis of various antibiotics - Nitrosococcus watsonii
KEGG pathway nwa00998
Organism: Nitrosococcus watsonii (Prokaryotes > Bacteria > other Gammaproteobacteria > Nitrosococcus)
Genes are placed on KEGG's reference pathway by orthology. The organism may not use every step.
Class: Metabolism > Biosynthesis of other secondary metabolites

Reactions:
* Anthraniloyl-CoA => 2-Methylquinolin-4-ol. Anthraniloyl-CoA + 2 Malonyl-CoA <=> 2-Methylquinolin-4-ol + 3 CO2 + 3 CoA (R12049, EC 2.3.1.-). Catalysed by acyl carrier protein: Nwat_1459.
* Phosphoenolpyruvate <=> 3-Phosphonopyruvate (R00661, EC 5.4.2.9). Catalysed by phosphoenolpyruvate phosphomutase: Nwat_1199.
* 3-Phosphonopyruvate => Phosphonoacetaldehyde. 3-Phosphonopyruvate <=> Phosphonoacetaldehyde + CO2 (R04053, EC 4.1.1.82). Catalysed by phosphonopyruvate decarboxylase: Nwat_1198.
